Target: RIOX2
Organism: Homo sapiens
Evidence: text mining, prediction, high-throughput screens or automatic expansion of pathway diagrams; not curated as such by hand
Identifier: Q8IUF8
Protein name: Ribosomal oxygenase 2

Text-mined or predicted regulation:
1. Transcription factors without a cited paper, each regulates transcription of RIOX2: CEBPA, CTCF, E2F4, ETS1, FOXA1, MITF, TAL1, TFAP2C [PAZAR, DoRothEA confidence D]; STAT1 [ARACNe-GTEx, PAZAR, DoRothEA confidence D]